# Fatty acid degradation - Flavisolibacter tropicus
KEGG pathway fla00071
Organism: Flavisolibacter tropicus (Prokaryotes > Bacteria > Bacteroidota > Flavisolibacter)
Genes are placed on KEGG's reference pathway by orthology. The organism may not use every step.
Class: Metabolism > Lipid metabolism

Reactions
  (S)-3-Hydroxyhexadecanoyl-CoA <=> 3-Oxopalmitoyl-CoA. (S)-3-Hydroxyhexadecanoyl-CoA + NAD+ <=> 3-Oxopalmitoyl-CoA + NADH + H+ (R04737, EC 1.1.1.35). Catalysed by 3-hydroxyacyl-CoA dehydrogenase: SY85_08515.
  3-Oxopalmitoyl-CoA <=> Tetradecanoyl-CoA + Acetyl-CoA. Tetradecanoyl-CoA + Acetyl-CoA <=> CoA + 3-Oxopalmitoyl-CoA (R03991, EC 2.3.1.16). Catalysed by acetyl-CoA acyltransferase: SY85_21160.
  (S)-3-Hydroxytetradecanoyl-CoA <=> 3-Oxotetradecanoyl-CoA. (S)-3-Hydroxytetradecanoyl-CoA + NAD+ <=> 3-Oxotetradecanoyl-CoA + NADH (R04739, EC 1.1.1.35). Catalysed by 3-hydroxyacyl-CoA dehydrogenase: SY85_08515.
  3-Oxotetradecanoyl-CoA <=> Lauroyl-CoA + Acetyl-CoA. Lauroyl-CoA + Acetyl-CoA <=> CoA + 3-Oxotetradecanoyl-CoA (R03858, EC 2.3.1.16). Catalysed by acetyl-CoA acyltransferase: SY85_21160.
  (S)-3-Hydroxydodecanoyl-CoA <=> 3-Oxododecanoyl-CoA. (S)-3-Hydroxydodecanoyl-CoA + NAD+ <=> 3-Oxododecanoyl-CoA + NADH + H+ (R04741, EC 1.1.1.35). Catalysed by 3-hydroxyacyl-CoA dehydrogenase: SY85_08515.
  3-Oxododecanoyl-CoA <=> Decanoyl-CoA + Acetyl-CoA. Decanoyl-CoA + Acetyl-CoA <=> CoA + 3-Oxododecanoyl-CoA (R04742, EC 2.3.1.16). Catalysed by acetyl-CoA acyltransferase: SY85_21160.
  (S)-Hydroxydecanoyl-CoA <=> 3-Oxodecanoyl-CoA. (S)-Hydroxydecanoyl-CoA + NAD+ <=> 3-Oxodecanoyl-CoA + NADH + H+ (R04743, EC 1.1.1.35). Catalysed by 3-hydroxyacyl-CoA dehydrogenase: SY85_08515.
  3-Oxodecanoyl-CoA <=> Octanoyl-CoA + Acetyl-CoA. Octanoyl-CoA + Acetyl-CoA <=> CoA + 3-Oxodecanoyl-CoA (R03778, EC 2.3.1.16). Catalysed by acetyl-CoA acyltransferase: SY85_21160.
  (S)-3-Hydroxyoctanoyl-CoA <=> 3-Oxooctanoyl-CoA. (S)-3-Hydroxyoctanoyl-CoA + NAD+ <=> 3-Oxooctanoyl-CoA + NADH + H+ (R04745, EC 1.1.1.35). Catalysed by 3-hydroxyacyl-CoA dehydrogenase: SY85_08515.
  3-Oxooctanoyl-CoA <=> Hexanoyl-CoA + Acetyl-CoA. Hexanoyl-CoA + Acetyl-CoA <=> CoA + 3-Oxooctanoyl-CoA (R04747, EC 2.3.1.16). Catalysed by acetyl-CoA acyltransferase: SY85_21160.
  (S)-Hydroxyhexanoyl-CoA <=> 3-Oxohexanoyl-CoA. (S)-Hydroxyhexanoyl-CoA + NAD+ <=> 3-Oxohexanoyl-CoA + NADH + H+ (R04748, EC 1.1.1.35). Catalysed by 3-hydroxyacyl-CoA dehydrogenase: SY85_08515.
  3-Oxohexanoyl-CoA <=> Butanoyl-CoA + Acetyl-CoA. Acetyl-CoA + Butanoyl-CoA <=> CoA + 3-Oxohexanoyl-CoA (R01177, EC 2.3.1.16, 2.3.1.9). Catalysed by acetyl-CoA C-acetyltransferase: SY85_02320; acetyl-CoA acyltransferase: SY85_21160.
  (S)-3-Hydroxybutanoyl-CoA <=> Acetoacetyl-CoA. (S)-3-Hydroxybutanoyl-CoA + NAD+ <=> Acetoacetyl-CoA + NADH + H+ (R01975, EC 1.1.1.35). Catalysed by 3-hydroxyacyl-CoA dehydrogenase: SY85_08515.
  Acetoacetyl-CoA <=> Acetyl-CoA. 2 Acetyl-CoA <=> CoA + Acetoacetyl-CoA (R00238, EC 2.3.1.16, 2.3.1.9). Catalysed by acetyl-CoA C-acetyltransferase: SY85_02320; acetyl-CoA acyltransferase: SY85_21160.
  Hexadecanoic acid <=> Palmitoyl-CoA. ATP + Hexadecanoic acid + CoA <=> AMP + Palmitoyl-CoA + Diphosphate (R01280, EC 6.2.1.3). Catalysed by long-chain-fatty-acid---CoA ligase: SY85_18475.
  Glutaryl-CoA => Crotonoyl-CoA. Glutaryl-CoA + FAD <=> FADH2 + Crotonoyl-CoA + CO2 (R02487, EC 1.3.8.6). Catalysed by glutaryl-CoA dehydrogenase: SY85_05690.
  Primary alcohol <=> Aldehyde. Primary alcohol + NAD+ <=> Aldehyde + NADH + H+ (R00623, EC 1.1.1.1). Catalysed by S-(hydroxymethyl)glutathione dehydrogenase / alcohol dehydrogenase: SY85_15740.
  Aldehyde <=> Fatty acid. Aldehyde + NAD+ + H2O <=> Fatty acid + NADH + H+ (R00631, EC 1.2.1.3). Catalysed by aldehyde dehydrogenase (NAD+): SY85_18635.
  Fatty acid => omega-Hydroxy fatty acid. Fatty acid + Oxygen + 2 Reduced rubredoxin + 2 H+ <=> omega-Hydroxy fatty acid + 2 Oxidized rubredoxin + H2O (R01347, EC 1.14.15.3). Catalysed by alkane 1-monooxygenase: SY85_18695.
  Reduced rubredoxin + Alkane => Primary alcohol + Oxidized rubredoxin. Alkane + 2 Reduced rubredoxin + Oxygen + 2 H+ <=> 2 Oxidized rubredoxin + Primary alcohol + H2O (R02281, EC 1.14.15.3). Catalysed by alkane 1-monooxygenase: SY85_18695.

Modules complete in this genome
  beta-Oxidation, acyl-CoA synthesis (M00086)
